Organism: Triticum aestivum

Inferred computationally, by protein orthology, from the curated rice pathway; names of forms and residue numbers follow that pathway's proteins.

Steps in order:

Step 1. Mannokinase
Man + ATP => Man6P + ADP
Location: cytosol
Catalysed by: Mannokinase, mannokinase activity (EC 2.7.1.7)
Where:
  Man = D-mannopyranose
  Man6P = D-mannopyranose 6-phosphate(2-)
  Mannokinase = any of Homologues of hexokinase 3 (LOC_OS01G71320), Homologues of HXK10
  Homologues of hexokinase 3 (LOC_OS01G71320) = any of LOC123080638, LOC123072397, LOC123063415
  Homologues of HXK10 = any of LOC123140702, LOC123092442, LOC123169450
Leads to: step 3, step 2
Leads on, in another pathway, to: mannose-6-phosphate->fructose-6-phosphate

Step 2. Conversion of F6P to M6P
Fru(6)P => Man6P
Location: cytosol
Catalysed by: Homologues of mannose-6-phosphate isomerase, mannose-6-phosphate isomerase activity (EC 5.3.1.8)
Where:
  Fru(6)P = beta-D-fructofuranose 6-phosphate(2-)
  Homologues of mannose-6-phosphate isomerase = any of LOC123076890, LOC123068341, LOC123059962
Follows, from another pathway: Conversion of G6P to F6P
Leads to: step 3

Step 3. Conversion of M6P to M1P
Man6P => alpha-D-mannose 1-phosphate
Location: cytosol
Catalysed by: Homologues of phosphomannomutase, phosphomannomutase activity (EC 5.4.2.8)
Where:
  Homologues of phosphomannomutase = any of TraesCS7A02G089800, LOC123047460, LOC780594, LOC123055260, LOC123092911, TraesCS4A02G389300, LOC123098190, TraesCS4A02G062700, LOC123167099
Leads on, in another pathway, to: Conversion of M1P to GDP-mannose

Members (18): LOC123047460, LOC123055260, LOC123059962, LOC123063415, LOC123068341, LOC123072397, LOC123076890, LOC123080638, LOC123092442, LOC123092911, LOC123098190, LOC123140702, LOC123167099, LOC123169450, LOC780594, TraesCS4A02G062700, TraesCS4A02G389300, TraesCS7A02G089800

These steps make up the pathway: GDP-mannose metabolism
Plant Reactome R-TAE-1119628

Parent pathway: Carbohydrate metabolism